Protein ubiquitination in Bipolaris maydis C5

Class: Protein modification. Proteins placed by automatic annotation (unreviewed entries).

Other members. Genes: COCHEDRAFT_1166562 (M2TEP8), COCHEDRAFT_1125471 (M2TJR9), COCHEDRAFT_1113682 (M2TLU2), COCHEDRAFT_1197163 (M2TNF9), COCHEDRAFT_1145868 (M2TYP8), COCHEDRAFT_1193594 (M2U0C7), COCHEDRAFT_1193292 (M2U329), COCHEDRAFT_1202485 (M2U4U7), COCHEDRAFT_1189038 (M2UAD5), COCHEDRAFT_1025115 (M2UDF7), COCHEDRAFT_1194105 (M2UG26), COCHEDRAFT_1139675 (M2UR69), COCHEDRAFT_1104314 (M2URK8), COCHEDRAFT_1190111 (M2UUG0), COCHEDRAFT_73823 (M2UVR3), COCHEDRAFT_1165813 (M2V6D4), COCHEDRAFT_1190940 (M2V7L9), COCHEDRAFT_1220340 (M2VAT7)
